Glyoxylate and dicarboxylate metabolism - Intestinimonas butyriciproducens
KEGG pathway ibu00630
Organism: Intestinimonas butyriciproducens (Prokaryotes > Bacteria > Clostridia > Intestinimonas)
Genes are placed on KEGG's reference pathway by orthology. The organism may not use every step.
Class: Metabolism > Carbohydrate metabolism

Propanoyl-CoA metabolism, propanoyl-CoA => succinyl-CoA (module M00741, partly present):
1. Propanoyl-CoA => (S)-Methylmalonyl-CoA. Reaction R01859. No gene is listed for this step.
2. (S)-Methylmalonyl-CoA => (R)-Methylmalonyl-CoA. (R)-Methylmalonyl-CoA <=> (S)-Methylmalonyl-CoA (R02765, EC 5.1.99.1). Catalysed by methylmalonyl-CoA/ethylmalonyl-CoA epimerase: IB211_02984c, IB211_00599c.
3. (R)-Methylmalonyl-CoA <=> Succinyl-CoA (R00833, EC 5.4.99.2). Catalysed by methylmalonyl-CoA mutase: IB211_00593c, IB211_00594c.

Further reactions:
* Acetyl-CoA => Acetoacetyl-CoA. 2 Acetyl-CoA <=> CoA + Acetoacetyl-CoA (R00238, EC 2.3.1.9). Catalysed by acetyl-CoA C-acetyltransferase: IB211_03338, IB211_00295, IB211_00601c.
* (R)-3-Hydroxybutanoyl-CoA => Crotonoyl-CoA. (R)-3-Hydroxybutanoyl-CoA <=> Crotonoyl-CoA + H2O (R03027, EC 4.2.1.55). Catalysed by 3-hydroxybutyryl-CoA dehydratase: IB211_02541, IB211_00153c, IB211_01395c, IB211_00613.
* (2S)-Ethylmalonyl-CoA <=> (2R)-Ethylmalonyl-CoA (R09979, EC 5.1.99.1). Catalysed by methylmalonyl-CoA/ethylmalonyl-CoA epimerase: IB211_02984c, IB211_00599c.
* 2-Phosphoglycolate => Glycolate. 2-Phosphoglycolate + H2O <=> Glycolate + Orthophosphate (R01334, EC 3.1.3.18). Catalysed by phosphoglycolate phosphatase: IB211_01644c, IB211_02652c.
* Hydrogen peroxide => Oxygen. 2 Hydrogen peroxide <=> Oxygen + 2 H2O (R00009, EC 1.11.1.6). Catalysed by catalase: IB211_01792c.
* Glycine => L-Serine. 5,10-Methylenetetrahydrofolate + Glycine + H2O <=> Tetrahydrofolate + L-Serine (R00945, EC 2.1.2.1). Catalysed by glycine hydroxymethyltransferase: IB211_02022c.
* Glycine => Ammonia. Glycine + Tetrahydrofolate + NAD+ <=> 5,10-Methylenetetrahydrofolate + Ammonia + CO2 + NADH + H+ (R01221, EC 1.4.1.27). Catalysed by glycine cleavage system P protein (glycine dehydrogenase) subunit 1: IB211_01146; glycine cleavage system P protein (glycine dehydrogenase) subunit 2: IB211_01147; dihydrolipoyl dehydrogenase: IB211_01148; glycine cleavage system T protein (aminomethyltransferase): IB211_01143; glycine cleavage system H protein: IB211_01145.
* Acetyl-CoA + Oxaloacetate <=> Citrate. Citrate + CoA <=> Acetyl-CoA + H2O + Oxaloacetate (R00351, EC 2.3.3.1, 2.3.3.5). Catalysed by citrate synthase: IB211_02690, IB211_00354c.
* Citrate <=> cis-Aconitate. Citrate <=> cis-Aconitate + H2O (R01325, EC 4.2.1.3). Catalysed by aconitate hydratase: IB211_01189c.
* cis-Aconitate <=> Isocitrate. Isocitrate <=> cis-Aconitate + H2O (R01900, EC 4.2.1.3). Catalysed by aconitate hydratase: IB211_01189c.
* L-Glutamate => L-Glutamine. ATP + L-Glutamate + Ammonia <=> ADP + Orthophosphate + L-Glutamine (R00253, EC 6.3.1.2). Catalysed by glutamine synthetase: IB211_01422.
* 4-Hydroxy-2-oxoglutarate <=> Pyruvate + Glyoxylate (R00470, EC 4.1.3.16, 4.1.3.42). Catalysed by 2-dehydro-3-deoxyphosphogluconate aldolase / (4S)-4-hydroxy-2-oxoglutarate aldolase: IB211_00766c, IB211_00312; 4-hydroxy-2-oxoglutarate aldolase: IB211_03323c.

Compounds on the reference map, across all species:
Oxygen; CO2; Ammonia; Pyruvate; Acetyl-CoA; L-Glutamate; 2-Oxoglutarate; Hydrogen peroxide; Acetate; Oxaloacetate; Glycine; Succinate; Glyoxylate; Formate; L-Glutamine; L-Serine; Succinyl-CoA; Propanoyl-CoA; Glycerone phosphate; Butanoyl-CoA; (S)-Malate; Citrate; Glycolate; Hydroxypyruvate; 3-Phospho-D-glycerate; Oxalate; D-Glycerate; Glycolaldehyde; Isocitrate; Oxalyl-CoA; Acetoacetyl-CoA; cis-Aconitate; meso-Tartaric acid; 2-Phospho-D-glycerate; (S)-Methylmalonyl-CoA; Formyl-CoA; Crotonoyl-CoA; Pentanoyl-CoA; (R,R)-Tartaric acid; Dihydroxyfumarate; 2-Phosphoglycolate; 4-Hydroxy-2-oxoglutarate; 2-Hydroxy-3-oxopropanoate; D-Ribulose 1,5-bisphosphate; (R)-Methylmalonyl-CoA; Ethylene glycol; Mesaconate; 3-Ethylmalate; 3-Oxalomalate; 3-Propylmalate; Formyl phosphate; 2-Hydroxy-3-oxoadipate; 2-Hydroxy-3-oxosuccinate; trans-2,3-Epoxysuccinate; (R)-3-Hydroxybutanoyl-CoA; L-threo-3-Methylaspartate; L-Malyl-CoA; L-erythro-3-Methylmalyl-CoA; 2-Methylfumaryl-CoA; N-Formylderivatives; (2S)-Ethylmalonyl-CoA; (2S)-Methylsuccinyl-CoA; (2R)-Ethylmalonyl-CoA; D-Ribulose 1-phosphate

Modules complete in this genome:
* Glycine cleavage system (M00621)

Related pathways:
* Glycolysis / Gluconeogenesis; Citrate cycle (TCA cycle); Pentose phosphate pathway; Fatty acid degradation; Purine metabolism; Alanine, aspartate and glutamate metabolism; Glycine, serine and threonine metabolism; Pyruvate metabolism; Vitamin B6 metabolism; Nitrogen metabolism
